A KEGG organism pathway
Organism: Acidihalobacter prosperus (Prokaryotes > Bacteria > other Gammaproteobacteria > Acidihalobacter)
The steps and any description are KEGG's general ones. This genome's genes are matched to them by orthology.

[Reaction sequence 1 (genes listed for only part of it)]
Step 1: UDP-N-acetyl-alpha-D-glucosamine => UDP-3-O-(3-hydroxytetradecanoyl)-N-acetylglucosamine. (3R)-3-Hydroxytetradecanoyl-[acyl-carrier protein] + UDP-N-acetyl-alpha-D-glucosamine <=> Acyl-carrier protein + UDP-3-O-(3-hydroxytetradecanoyl)-N-acetylglucosamine (R04567, EC 2.3.1.129). Catalysed by UDP-N-acetylglucosamine acyltransferase: BI364_10670.
Step 2: UDP-3-O-(3-hydroxytetradecanoyl)-N-acetylglucosamine => UDP-3-O-(3-hydroxytetradecanoyl)-D-glucosamine. UDP-3-O-(3-hydroxytetradecanoyl)-N-acetylglucosamine + H2O <=> UDP-3-O-(3-hydroxytetradecanoyl)-D-glucosamine + Acetate (R04587, EC 3.5.1.108). Catalysed by UDP-3-O-[3-hydroxymyristoyl] N-acetylglucosamine deacetylase: BI364_14500.
Step 3: UDP-3-O-(3-hydroxytetradecanoyl)-D-glucosamine => UDP-2,3-bis(3-hydroxytetradecanoyl)glucosamine. UDP-3-O-(3-hydroxytetradecanoyl)-D-glucosamine + (3R)-3-Hydroxytetradecanoyl-[acyl-carrier protein] <=> UDP-2,3-bis(3-hydroxytetradecanoyl)glucosamine + Acyl-carrier protein (R04550, EC 2.3.1.191). Catalysed by UDP-3-O-[3-hydroxymyristoyl] glucosamine N-acyltransferase: BI364_10680.
Step 4: UDP-2,3-bis(3-hydroxytetradecanoyl)glucosamine => Lipid X. UDP-2,3-bis(3-hydroxytetradecanoyl)glucosamine + H2O <=> UMP + Lipid X (R04549, EC 3.6.1.54). Catalysed by UDP-2,3-diacylglucosamine hydrolase: BI364_05500.
Step 5: UDP-2,3-bis(3-hydroxytetradecanoyl)glucosamine + Lipid X => Lipid A disaccharide. UDP-2,3-bis(3-hydroxytetradecanoyl)glucosamine + Lipid X <=> UDP + Lipid A disaccharide (R04606, EC 2.4.1.182). Catalysed by lipid-A-disaccharide synthase: BI364_10665.
Step 6: Lipid A disaccharide => 2,3,2'3'-Tetrakis(3-hydroxytetradecanoyl)-D-glucosaminyl-1,6-beta-D-glucosamine 1,4'-bisphosphate. ATP + Lipid A disaccharide <=> ADP + 2,3,2'3'-Tetrakis(3-hydroxytetradecanoyl)-D-glucosaminyl-1,6-beta-D-glucosamine 1,4'-bisphosphate (R04657, EC 2.7.1.130). Catalysed by tetraacyldisaccharide 4'-kinase: BI364_08665.
Step 7: 2,3,2'3'-Tetrakis(3-hydroxytetradecanoyl)-D-glucosaminyl-1,6-beta-D-glucosamine 1,4'-bisphosphate => 3-Deoxy-D-manno-octulosonyl-lipid IV(A). 2,3,2'3'-Tetrakis(3-hydroxytetradecanoyl)-D-glucosaminyl-1,6-beta-D-glucosamine 1,4'-bisphosphate + CMP-3-deoxy-D-manno-octulosonate <=> 3-Deoxy-D-manno-octulosonyl-lipid IV(A) + CMP (R04658, EC 2.4.99.12). Catalysed by 3-deoxy-D-manno-octulosonic-acid transferase: BI364_02710.
Step 8: 3-Deoxy-D-manno-octulosonyl-lipid IV(A) => KDO2-lipid IVA. 3-Deoxy-D-manno-octulosonyl-lipid IV(A) + CMP-3-deoxy-D-manno-octulosonate <=> KDO2-lipid IVA + CMP (R05074, EC 2.4.99.13). Catalysed by 3-deoxy-D-manno-octulosonic-acid transferase: BI364_02710.
Step 9: KDO2-lipid IVA => Lauroyl-KDO2-lipid IV(A). Dodecanoyl-[acyl-carrier protein] + KDO2-lipid IVA <=> Lauroyl-KDO2-lipid IV(A) + Acyl-carrier protein (R05146, EC 2.3.1.241). Catalysed by Kdo2-lipid IVA lauroyltransferase/acyltransferase: BI364_00740, BI364_08900, BI364_02695.
Step 10: Lauroyl-KDO2-lipid IV(A) => KDO2-lipid A. Reaction R05075. No gene is listed for this step.

[Further reactions]
4'-Dephosphorylated 1-PEtN-KDO-lipid A => H. pylori KDO-lipid A. 4'-Dephosphorylated 1-PEtN-KDO-lipid A + H2O <=> H. pylori KDO-lipid A + (R)-3-(Tetradecanoyloxy)hexadecanoic acid (R12204, EC 3.1.1.-). Catalysed by lipid A 3-O-deacylase: BI364_14000.
KDO2-lipid A => 3'-O-Deacylated KDO2-lipid A. KDO2-lipid A + H2O <=> 3'-O-Deacylated KDO2-lipid A + (R)-3-(Tetradecanoyloxy)tetradecanoic acid (R12196, EC 3.1.1.-). Catalysed by lipid A 3-O-deacylase: BI364_14000.
D-Arabinose 5-phosphate => 3-Deoxy-D-manno-octulosonate 8-phosphate. 3-Deoxy-D-manno-octulosonate 8-phosphate + Orthophosphate <=> Phosphoenolpyruvate + D-Arabinose 5-phosphate + H2O (R03254, EC 2.5.1.55). Catalysed by 2-dehydro-3-deoxyphosphooctonate aldolase (KDO 8-P synthase): BI364_09755.
3-Deoxy-D-manno-octulosonate 8-phosphate => 3-Deoxy-D-manno-octulosonate. 3-Deoxy-D-manno-octulosonate 8-phosphate + H2O <=> 3-Deoxy-D-manno-octulosonate + Orthophosphate (R03350, EC 3.1.3.45). Catalysed by 3-deoxy-D-manno-octulosonate 8-phosphate phosphatase (KDO 8-P phosphatase): BI364_14720.
3-Deoxy-D-manno-octulosonate => CMP-3-deoxy-D-manno-octulosonate. CTP + 3-Deoxy-D-manno-octulosonate <=> Diphosphate + CMP-3-deoxy-D-manno-octulosonate (R03351, EC 2.7.7.38). Catalysed by 3-deoxy-manno-octulosonate cytidylyltransferase (CMP-KDO synthetase): BI364_08675.
Sedoheptulose 7-phosphate <=> D-glycero-beta-D-manno-Heptose 7-phosphate (R05645, EC 5.3.1.28). Catalysed by D-sedoheptulose 7-phosphate isomerase: BI364_14610.
D-glycero-beta-D-manno-Heptose 1,7-bisphosphate => D-glycero-beta-D-manno-Heptose 1-phosphate. D-glycero-beta-D-manno-Heptose 1,7-bisphosphate + H2O <=> D-glycero-beta-D-manno-Heptose 1-phosphate + Orthophosphate (R05647, EC 3.1.3.82). Catalysed by D-glycero-D-manno-heptose 1,7-bisphosphate phosphatase: BI364_16105.
ADP-D-glycero-beta-D-manno-heptose <=> ADP-L-glycero-beta-D-manno-heptose (R05176, EC 5.1.3.20). Catalysed by ADP-L-glycero-D-manno-heptose 6-epimerase: BI364_02705.
Sedoheptulose 7-phosphate <=> D-glycero-alpha-D-manno-Heptose 7-phosphate (R09769, EC 5.3.1.28). Catalysed by D-sedoheptulose 7-phosphate isomerase: BI364_14610.
D-glycero-alpha-D-manno-Heptose 1,7-bisphosphate => D-glycero-alpha-D-manno-Heptose 1-phosphate. D-glycero-alpha-D-manno-Heptose 1,7-bisphosphate + H2O <=> D-glycero-alpha-D-manno-Heptose 1-phosphate + Orthophosphate (R09771, EC 3.1.3.83). Catalysed by D-glycero-D-manno-heptose 1,7-bisphosphate phosphatase: BI364_16105.
Octadecanoyl-[acyl-carrier protein] + H. pylori KDO2-lipid IVA <=> Stearoyl-KDO2-lipid IVA + Acyl-carrier protein (R12193, EC 2.3.1.-). Catalysed by Kdo2-lipid IVA lauroyltransferase/acyltransferase: BI364_00740, BI364_08900, BI364_02695.
D-Arabinose 5-phosphate <=> D-Ribulose 5-phosphate (R01530, EC 5.3.1.13). Catalysed by arabinose-5-phosphate isomerase: BI364_14715.
3-Deoxy-D-manno-octulosonyl-lipid IV(A) + CMP-3-deoxy-D-manno-octulosonate <=> Di[3-deoxy-D-manno-octulosonyl]-lipid IV(A) + CMP (R06285, EC 2.4.99.13). Catalysed by 3-deoxy-D-manno-octulosonic-acid transferase: BI364_02710.

[Other genes on the map]
BI364_02650: lipopolysaccharide heptosyltransferase I [K02841; EC 2.4.99.23]
BI364_02645: lipopolysaccharide heptosyltransferase II [K02843; EC 2.4.99.24]
BI364_02690: putative lipopolysaccharide heptosyltransferase III [K02849; EC 2.4.99.25]
BI364_02660: hypothetical protein [K02849; EC 2.4.99.25]
BI364_05315: hypothetical protein [K02844; EC 2.4.1.-]

This pathway is Lipopolysaccharide biosynthesis - Acidihalobacter prosperus.
KEGG pathway aprs00540
Class: Metabolism > Glycan biosynthesis and metabolism
